Acetyl-CoA biosynthesis in Eubacterium aggregans

Class: Metabolic intermediate biosynthesis. Proteins placed by automatic annotation (unreviewed entries).

Sub-pathway: acetyl-CoA from acetate
Step 1 of 2: acetate kinase (EC 2.7.2.1). Genes: ackA (SAMN04515656_102188, A0A1H3XST5)
  acetate + ATP = acetyl phosphate + ADP [RHEA:11352]
